Organism: Ictidomys tridecemlineatus. Proteins placed by automatic annotation (unreviewed entries).

Member: ferredoxin--NAD(P)(+) reductase (naphthalene dioxygenase ferredoxin-specific) (EC 1.18.1.7); ferredoxin--NADP(+) reductase (EC 1.18.1.2); adrenodoxin-NADP(+) reductase (EC 1.18.1.6). Genes: Fdxr (I3MDY2)
  2 reduced [2Fe-2S]-[ferredoxin] + NADP(+) + H(+) = 2 oxidized [2Fe-2S]-[ferredoxin] + NADPH [RHEA:20125]
  2 reduced [adrenodoxin] + NADP(+) + H(+) = 2 oxidized [adrenodoxin] + NADPH [RHEA:42312]
Member: cholesterol monooxygenase (side-chain-cleaving) (EC 1.14.15.6). Genes: LOC101975820 (I3M915)
  (22R)-hydroxycholesterol + 2 reduced [adrenodoxin] + O2 + 2 H(+) = (20R,22R)-20,22-dihydroxycholesterol + 2 oxidized [adrenodoxin] + H2O [RHEA:34339]
  6 reduced [adrenodoxin] + cholesterol + 3 O2 + 6 H(+) = 4-methylpentanal + pregnenolone + 6 oxidized [adrenodoxin] + 4 H2O [RHEA:35739]
  (20R,22R)-20,22-dihydroxycholesterol + 2 reduced [adrenodoxin] + O2 + 2 H(+) = 4-methylpentanal + pregnenolone + 2 oxidized [adrenodoxin] + 2 H2O [RHEA:34343]
  2 reduced [adrenodoxin] + cholesterol + O2 + 2 H(+) = (22R)-hydroxycholesterol + 2 oxidized [adrenodoxin] + H2O [RHEA:34335]
Member: galactosylceramidase (EC 3.2.1.46); glucosylceramidase (EC 3.2.1.45). Genes: Gba1 (I3MCK4)
  beta-D-glucosyl-N-(9Z-octadecenoyl)-sphing-4E-enine + cholesterol = N-(9Z-octadecenoyl)-sphing-4-enine + cholesteryl 3-beta-D-glucoside [RHEA:58324]
  1-(beta-D-galactosyl)-N-dodecanoylsphing-4-enine + cholesterol = cholesteryl 3-beta-D-galactoside + N-dodecanoylsphing-4-enine [RHEA:70255]
  a beta-D-galactosyl-(1<->1')-N-acylsphing-4-enine + H2O = D-galactose + an N-acylsphing-4-enine [RHEA:14297]
  a beta-D-glucosyl-(1<->1')-N-acylsphing-4-enine + cholesterol = cholesteryl 3-beta-D-glucoside + an N-acylsphing-4-enine [RHEA:58264]
  a beta-D-galactosyl-(1<->1')-N-acylsphing-4-enine + cholesterol = cholesteryl 3-beta-D-galactoside + an N-acylsphing-4-enine [RHEA:70235]
  a beta-D-glucosyl-(1<->1')-N-acylsphing-4-enine + H2O = an N-acylsphing-4-enine + D-glucose [RHEA:13269]
  cholesteryl 3-beta-D-glucoside + H2O = cholesterol + D-glucose [RHEA:11956]
  beta-D-glucosyl-(1<->1)-N-octadecanoylsphing-4-enine + cholesterol = cholesteryl 3-beta-D-glucoside + N-octadecanoylsphing-4-enine [RHEA:70311]
  beta-D-xylosyl-(1<->1')-N-(9Z-octadecenoyl)-sphing-4-enine + cholesterol = cholesteryl 3-beta-D-xyloside + N-(9Z-octadecenoyl)-sphing-4-enine [RHEA:70251]
  a beta-D-xylosyl-(1<->1')-N-acylsphing-4-enine + cholesterol = cholesteryl 3-beta-D-xyloside + an N-acylsphing-4-enine [RHEA:70239]
  beta-D-glucosyl-N-dodecanoylsphing-4-enine + cholesterol = N-dodecanoylsphing-4-enine + cholesteryl 3-beta-D-glucoside [RHEA:70307]
  beta-D-glucosyl-N-octanoylsphing-4E-enine + cholesterol = N-octanoylsphing-4-enine + cholesteryl 3-beta-D-glucoside [RHEA:70303]
  beta-D-glucosyl-(1<->1')-N-(15Z-tetracosenoyl)-sphing-4-enine + cholesterol = N-(15Z-tetracosenoyl)-sphing-4-enine + cholesteryl 3-beta-D-glucoside [RHEA:70315]
Other members. Genes: Star (I3M8M8)

Pathway: cholesterol metabolism (steroid metabolism) in Ictidomys tridecemlineatus.
